FMN biosynthesis in Flavobacterium cucumis

Class: Cofactor biosynthesis. Proteins placed by automatic annotation (unreviewed entries).

Sub-pathway: FMN from riboflavin (ATP route)
Step 1 of 1: riboflavin kinase (EC 2.7.1.26); FAD synthase (EC 2.7.7.2). Genes: SAMN05443547_0976 (A0A1M7ZUR5)
  riboflavin + ATP = FMN + ADP + H(+) [RHEA:14357]
  FMN + ATP + H(+) = FAD + diphosphate [RHEA:17237]
